Pathway: Valine, leucine and isoleucine biosynthesis - Altererythrobacter epoxidivorans
KEGG pathway aep00290
Organism: Altererythrobacter epoxidivorans (Prokaryotes > Bacteria > Alphaproteobacteria > Altererythrobacter)
The steps and any description are KEGG's general ones. This genome's genes are matched to them by orthology.
Class: Metabolism > Amino acid metabolism

Valine/isoleucine biosynthesis, pyruvate => valine / 2-oxobutanoate => isoleucine (module M00019, complete in this genome):
(1) Pyruvate => (S)-2-Acetolactate. (S)-2-Acetolactate + CO2 <=> 2 Pyruvate (R00226, EC 2.2.1.6). Catalysed by acetolactate synthase I/II/III large subunit: AMC99_01048; acetolactate synthase I/III small subunit: AMC99_01047.
(2) (S)-2-Acetolactate <=> 3-Hydroxy-3-methyl-2-oxobutanoic acid (R05071, EC 1.1.1.86). Catalysed by ketol-acid reductoisomerase: AMC99_01046.
(3) 3-Hydroxy-3-methyl-2-oxobutanoic acid <=> (R)-2,3-Dihydroxy-3-methylbutanoate. (R)-2,3-Dihydroxy-3-methylbutanoate + NADP+ <=> 3-Hydroxy-3-methyl-2-oxobutanoic acid + NADPH + H+ (R04440, EC 1.1.1.86). Catalysed by ketol-acid reductoisomerase: AMC99_01046.
Alternative to steps 2-3: (S)-2-Acetolactate => (R)-2,3-Dihydroxy-3-methylbutanoate. (R)-2,3-Dihydroxy-3-methylbutanoate + NADP+ <=> (S)-2-Acetolactate + NADPH + H+ (R04439, EC 1.1.1.86). Catalysed by ketol-acid reductoisomerase: AMC99_01046.
(4) (R)-2,3-Dihydroxy-3-methylbutanoate => 3-Methyl-2-oxobutanoic acid. (R)-2,3-Dihydroxy-3-methylbutanoate <=> 3-Methyl-2-oxobutanoic acid + H2O (R04441, EC 4.2.1.9). Catalysed by dihydroxy-acid dehydratase: AMC99_01310.
(5) 3-Methyl-2-oxobutanoic acid => L-Valine. L-Valine + 2-Oxoglutarate <=> 3-Methyl-2-oxobutanoic acid + L-Glutamate (R01214, EC 2.6.1.42). Catalysed by branched-chain amino acid aminotransferase: AMC99_01590.
(6) New starting compound: 2-Oxobutanoate => (S)-2-Aceto-2-hydroxybutanoate. Pyruvate + 2-Oxobutanoate <=> (S)-2-Aceto-2-hydroxybutanoate + CO2 (R08648, EC 2.2.1.6). Catalysed by acetolactate synthase I/II/III large subunit: AMC99_01048; acetolactate synthase I/III small subunit: AMC99_01047.
(7) (S)-2-Aceto-2-hydroxybutanoate <=> (R)-3-Hydroxy-3-methyl-2-oxopentanoate (R05069, EC 1.1.1.86). Catalysed by ketol-acid reductoisomerase: AMC99_01046.
(8) (R)-3-Hydroxy-3-methyl-2-oxopentanoate <=> (R)-2,3-Dihydroxy-3-methylpentanoate. (R)-2,3-Dihydroxy-3-methylpentanoate + NADP+ <=> (R)-3-Hydroxy-3-methyl-2-oxopentanoate + NADPH + H+ (R05068, EC 1.1.1.86). Catalysed by ketol-acid reductoisomerase: AMC99_01046.
(9) (R)-2,3-Dihydroxy-3-methylpentanoate => (S)-3-Methyl-2-oxopentanoic acid. (R)-2,3-Dihydroxy-3-methylpentanoate <=> (S)-3-Methyl-2-oxopentanoic acid + H2O (R05070, EC 4.2.1.9). Catalysed by dihydroxy-acid dehydratase: AMC99_01310.
(10) (S)-3-Methyl-2-oxopentanoic acid => L-Isoleucine. L-Isoleucine + 2-Oxoglutarate <=> (S)-3-Methyl-2-oxopentanoic acid + L-Glutamate (R02199, EC 2.6.1.42). Catalysed by branched-chain amino acid aminotransferase: AMC99_01590.

Leucine biosynthesis, 2-oxoisovalerate => 2-oxoisocaproate (module M00432, complete in this genome):
(1) 3-Methyl-2-oxobutanoic acid + Acetyl-CoA => alpha-Isopropylmalate. alpha-Isopropylmalate + CoA <=> Acetyl-CoA + 3-Methyl-2-oxobutanoic acid + H2O (R01213, EC 2.3.3.13). Catalysed by 2-isopropylmalate synthase: AMC99_01040.
(2) alpha-Isopropylmalate <=> (2R,3S)-3-Isopropylmalate. alpha-Isopropylmalate <=> 2-Isopropylmaleate + H2O (R03968, EC 4.2.1.33). Catalysed by 3-isopropylmalate/(R)-2-methylmalate dehydratase large subunit: AMC99_01704; 3-isopropylmalate/(R)-2-methylmalate dehydratase small subunit: AMC99_01706. Then: (2R,3S)-3-Isopropylmalate <=> 2-Isopropylmaleate + H2O (R04001, EC 4.2.1.33). Catalysed by 3-isopropylmalate/(R)-2-methylmalate dehydratase large subunit: AMC99_01704; 3-isopropylmalate/(R)-2-methylmalate dehydratase small subunit: AMC99_01706.
(3) (2R,3S)-3-Isopropylmalate => 4-Methyl-2-oxopentanoate. (2R,3S)-3-Isopropylmalate + NAD+ <=> (2S)-2-Isopropyl-3-oxosuccinate + NADH + H+ (R04426, EC 1.1.1.85). Catalysed by 3-isopropylmalate dehydrogenase: AMC99_01584. Then: 4-Methyl-2-oxopentanoate + CO2 <=> (2S)-2-Isopropyl-3-oxosuccinate (R01652). Non-enzymatic.

Isoleucine biosynthesis, pyruvate => 2-oxobutanoate (module M00535, partly present):
(1) Pyruvate => (R)-2-Methylmalate. Reaction R07399. No gene is listed for this step.
(2) (R)-2-Methylmalate => 2-Methylmaleate. (R)-2-Methylmalate <=> 2-Methylmaleate + H2O (R03896, EC 4.2.1.35). Catalysed by 3-isopropylmalate/(R)-2-methylmalate dehydratase large subunit: AMC99_01704; 3-isopropylmalate/(R)-2-methylmalate dehydratase small subunit: AMC99_01706.
(3) 2-Methylmaleate => D-erythro-3-Methylmalate. 2-Methylmaleate + H2O <=> D-erythro-3-Methylmalate (R03898, EC 4.2.1.35). Catalysed by 3-isopropylmalate/(R)-2-methylmalate dehydratase large subunit: AMC99_01704; 3-isopropylmalate/(R)-2-methylmalate dehydratase small subunit: AMC99_01706.
(4) D-erythro-3-Methylmalate => 2-Oxobutanoate. 2-Oxobutanoate + CO2 + NADH + H+ <=> D-erythro-3-Methylmalate + NAD+ (R00994, EC 1.1.1.85). Catalysed by 3-isopropylmalate dehydrogenase: AMC99_01584.

Further reactions:
L-Threonine => 2-Oxobutanoate. L-Threonine <=> 2-Oxobutanoate + Ammonia (R00996, EC 4.3.1.19). Catalysed by threonine dehydratase: AMC99_00889, AMC99_01904.
3-Methyl-2-oxobutanoic acid => L-Valine. L-Valine + H2O + NAD+ <=> 3-Methyl-2-oxobutanoic acid + Ammonia + NADH + H+ (R01434, EC 1.4.1.9). Catalysed by leucine dehydrogenase: AMC99_00700.
(S)-3-Methyl-2-oxopentanoic acid => L-Isoleucine. L-Isoleucine + NAD+ + H2O <=> (S)-3-Methyl-2-oxopentanoic acid + Ammonia + NADH + H+ (R02196, EC 1.4.1.9). Catalysed by leucine dehydrogenase: AMC99_00700.
L-Leucine <=> 4-Methyl-2-oxopentanoate. L-Leucine + H2O + NAD+ <=> 4-Methyl-2-oxopentanoate + Ammonia + NADH + H+ (R01088, EC 1.4.1.9). Catalysed by leucine dehydrogenase: AMC99_00700.
L-Leucine <=> 4-Methyl-2-oxopentanoate. L-Leucine + 2-Oxoglutarate <=> 4-Methyl-2-oxopentanoate + L-Glutamate (R01090, EC 2.6.1.42). Catalysed by branched-chain amino acid aminotransferase: AMC99_01590.

Modules complete in this genome:
Valine/isoleucine biosynthesis, pyruvate => valine / 2-oxobutanoate => isoleucine (M00019)
Isoleucine biosynthesis, threonine => 2-oxobutanoate => isoleucine (M00570)
Leucine biosynthesis, 2-oxoisovalerate => 2-oxoisocaproate (M00432)
